# Carbohydrate metabolism > starch metabolism > degradation > hydrolysis and phosphorolysis > starch-debranching activities > isoamylase-type enzyme

Organism: Arabidopsis thaliana
Source: MapMan bin assignment (Mercator4 X4, Ensembl Plants 39)

Genes assigned to this bin (2):
- DBE1 (debranching enzyme 1)
- ISA1 (isoamylase 1)

Identifier: 3.2.2.3.2.1
Parent bin: Carbohydrate metabolism > starch metabolism > degradation > hydrolysis and phosphorolysis > starch-debranching activities
